Organism: Candidatus Uabimicrobium amorphum SRT547, genome GCF_009002475.1 (Planctomycetota); 4 of 9 orthologous groups of one pathway present.

- UbiA, 4-hydroxybenzoate polyprenyltransferase (COG0382; EC 2.5.1.39): UABAM_RS00335 (WP_151965999.1, 288 aa), UABAM_RS05045 (WP_151966911.1, 297 aa), UABAM_RS08020 (WP_173013200.1, 279 aa)
  an all-trans-polyprenyl diphosphate + 4-hydroxybenzoate = a 4-hydroxy-3-(all-trans-polyprenyl)benzoate + diphosphate
- UbiH, 2-polyprenyl-6-methoxyphenol hydroxylase (COG0654; EC 1.14.13.240): UABAM_RS07680 (WP_151967413.1, 410 aa), UABAM_RS08005 (WP_151967476.1, 452 aa), UABAM_RS10295 (WP_151967917.1, 480 aa), UABAM_RS19195 (WP_151969620.1, 377 aa), UABAM_RS30340 (WP_151971736.1, 181 aa)
  a 2-(all-trans-polyprenyl)phenol + NADPH + O2 + H(+) = a 3-(all-trans-polyprenyl)benzene-1,2-diol + NADP(+) + H2O
- AarF, Probable protein kinase of UbiI (COG0661): UABAM_RS03075 (WP_151966532.1, 874 aa), UABAM_RS15505 (WP_151968917.1, 559 aa), UABAM_RS31410 (WP_151971983.1, 680 aa), UABAM_RS32765 (WP_173013713.1, 544 aa)
- UbiG, 2-polyprenyl-6-hydroxyphenol methylase (COG2227; EC 2.1.1.222): UABAM_RS01105 (WP_151966144.1, 252 aa), UABAM_RS02295 (WP_151966377.1, 197 aa), UABAM_RS04075 (WP_151966722.1, 256 aa), UABAM_RS09665 (WP_151967797.1, 453 aa), UABAM_RS09675 (WP_229759378.1, 211 aa), UABAM_RS29595 (WP_151971599.1, 248 aa)
  a 3-(all-trans-polyprenyl)benzene-1,2-diol + S-adenosyl-L-methionine = a 2-methoxy-6-(all-trans-polyprenyl)phenol + S-adenosyl-L-homocysteine + H(+)
Not found in this genome: UbiC (COG3161), UbiD (COG0043), UbiX (COG0163), COQ7 (COG2941), COQ4 (COG5031)

Pathway or system: Ubiquinone biosynthesis.
